A KEGG organism pathway
Organism: Xylanimonas protaetiae (Prokaryotes > Bacteria > Actinomycetota > Xylanimonas)
Derived from the reference map by orthology, which does not show that the pathway is active here.

[Reaction sequence 1]
Step 1: Nitrate <=> Nitrite. Nitrite + Acceptor + H2O <=> Nitrate + Reduced acceptor (R00798, EC 1.7.99.-). Catalysed by assimilatory nitrate reductase electron transfer subunit: ET471_13935; assimilatory nitrate reductase catalytic subunit: ET471_13930.
Step 2: Nitrite => Ammonia. Ammonia + 3 NAD+ + 2 H2O <=> Nitrite + 3 NADH + 3 H+ (R00787, EC 1.7.1.15). Catalysed by nitrite reductase (NADH) large subunit: ET471_13960; nitrite reductase (NADH) small subunit: nirD (ET471_13965).

[Further reactions]
* Ammonia => L-Glutamine. ATP + L-Glutamate + Ammonia <=> ADP + Orthophosphate + L-Glutamine (R00253, EC 6.3.1.2). Catalysed by glutamine synthetase: glnA (ET471_15965), glnA (ET471_15990).
* L-Glutamate <=> Ammonia. L-Glutamate + NAD+ + H2O <=> 2-Oxoglutarate + Ammonia + NADH + H+ (R00243, EC 1.4.1.3). Catalysed by glutamate dehydrogenase (NAD(P)+): ET471_01910.
* L-Glutamate <=> Ammonia. L-Glutamate + NADP+ + H2O <=> 2-Oxoglutarate + Ammonia + NADPH + H+ (R00248, EC 1.4.1.13, 1.4.1.3, 1.4.1.4). Catalysed by glutamate dehydrogenase (NAD(P)+): ET471_01910; glutamate dehydrogenase (NADP+): ET471_17375; glutamate synthase (NADPH) large chain: gltB (ET471_13285); glutamate synthase (NADPH) small chain: ET471_13290.
* L-Glutamine => L-Glutamate. 2 L-Glutamate + NADP+ <=> L-Glutamine + 2-Oxoglutarate + NADPH + H+ (R00114, EC 1.4.1.13). Catalysed by glutamate synthase (NADPH) large chain: gltB; glutamate synthase (NADPH) small chain: ET471_13290.
* CO2 => HCO3-. HCO3- + H+ <=> CO2 + H2O (R10092, EC 4.2.1.1). Catalysed by carbonic anhydrase: ET471_09850, ET471_12560.

[Other genes on the map]
* ET471_13925: MFS transporter [K02575]

This pathway is Nitrogen metabolism - Xylanimonas protaetiae.
KEGG pathway xya00910
Class: Metabolism > Energy metabolism
